Organism: Eucalyptus grandis
Source: MapMan bin assignment (PLAZA 5.0)

Phosphatidate phosphatase (2):
- LOC104436157 (phosphatidate phosphatase PAH1)
- LOC104447902 (phosphatidate phosphatase PAH2)

Monogalactosyldiacylglycerol synthase (4):
Eucgr.C00495, LOC104436070, LOC104438405, LOC104438611

Digalactosyldiacylglycerol synthase (2):
LOC104415073, LOC104443476

Galactosyltransferase (1):
LOC104415260

Plastidial UDP-glucose pyrophosphorylase (1):
- LOC104421052 (UTP--glucose-1-phosphate uridylyltransferase 3, chloroplastic)

UDP-sulfoquinovose synthase (1):
LOC104436309

UDP-sulfoquinovose:DAG sulfoquinovosyltransferase (1):
LOC104420932

MapMan bin: Lipid metabolism > galactolipid and sulfolipid biosynthesis
Identifier: 5.3
Parent bin: Lipid metabolism
Child terms with annotated genes: Lipid metabolism > galactolipid and sulfolipid biosynthesis > phosphatidate phosphatase (2); Lipid metabolism > galactolipid and sulfolipid biosynthesis > monogalactosyldiacylglycerol synthase (MGD) (4); Lipid metabolism > galactolipid and sulfolipid biosynthesis > digalactosyldiacylglycerol synthase (DGD) (2); Lipid metabolism > galactolipid and sulfolipid biosynthesis > galactolipid galactosyltransferase (SFR2) (1); Lipid metabolism > galactolipid and sulfolipid biosynthesis > plastidial UDP-glucose pyrophosphorylase (1); Lipid metabolism > galactolipid and sulfolipid biosynthesis > UDP-sulfoquinovose synthase (1); Lipid metabolism > galactolipid and sulfolipid biosynthesis > UDP-sulfoquinovose:DAG sulfoquinovosyltransferase (1)
